Biotin biosynthesis in Larkinella knui

Class: Cofactor biosynthesis. Proteins placed by automatic annotation (unreviewed entries).

Sub-pathway: 7,8-diaminononanoate from 8-amino-7-oxononanoate (SAM route)
Step 1 of 1: adenosylmethionine--8-amino-7-oxononanoate transaminase (EC 2.6.1.62). Genes: bioA (EHT87_28325, A0A3P1CE42)
  (8S)-8-amino-7-oxononanoate + S-adenosyl-L-methionine = S-adenosyl-4-methylsulfanyl-2-oxobutanoate + (7R,8S)-7,8-diammoniononanoate [RHEA:16861]

Sub-pathway: biotin from 7,8-diaminononanoate
Step 1 of 2: dethiobiotin synthase (EC 6.3.3.3). Genes: bioD (EHT87_28320, A0A3P1CCU0)
  (7R,8S)-7,8-diammoniononanoate + CO2 + ATP = (4R,5S)-dethiobiotin + ADP + phosphate + 3 H(+) [RHEA:15805]
  (7R,8S)-8-amino-7-(carboxyamino)nonanoate + ATP = (4R,5S)-dethiobiotin + ADP + phosphate + H(+) [RHEA:63684]
Step 2 of 2: biotin synthase (EC 2.8.1.6). Genes: bioB (EHT87_25150, A0A3P1CET7)
  (4R,5S)-dethiobiotin + (sulfur carrier)-SH + 2 reduced [2Fe-2S]-[ferredoxin] + 2 S-adenosyl-L-methionine = (sulfur carrier)-H + biotin + 2 5'-deoxyadenosine + 2 L-methionine + 2 oxidized [2Fe-2S]-[ferredoxin] [RHEA:22060]
